Organism: Sphingobium scionense. Proteins placed by automatic annotation (unreviewed entries).

Sub-pathway: AMP from ADP
Step 1 of 1: adenylate kinase (EC 2.7.4.3). Genes: adk (GGQ90_001374, A0A7W6PUZ3)
  AMP + ATP = 2 ADP [RHEA:12973]

Sub-pathway: AMP from adenine
Step 1 of 1: adenine phosphoribosyltransferase (EC 2.4.2.7). Genes: apt (GGQ90_002025, A0A7W6LPQ7)
  AMP + diphosphate = 5-phospho-alpha-D-ribose 1-diphosphate + adenine [RHEA:16609]

Pathway: AMP biosynthesis via salvage pathway (purine metabolism) in Sphingobium scionense.
